Organism: Kushneria avicenniae. Proteins placed by automatic annotation (unreviewed entries).

Sub-pathway: L-seryl-tRNA(Sec) from L-serine and tRNA(Sec)
Step 1 of 1: serine--tRNA ligase (EC 6.1.1.11). Genes: serS (SAMN05421848_0445, A0A1I1GDQ1)
  tRNA(Sec) + L-serine + ATP = L-seryl-tRNA(Sec) + AMP + diphosphate + H(+) [RHEA:42580]
  tRNA(Ser) + L-serine + ATP = L-seryl-tRNA(Ser) + AMP + diphosphate + H(+) [RHEA:12292]

Sub-pathway: selenocysteinyl-tRNA(Sec) from L-seryl-tRNA(Sec) (bacterial route)
Step 1 of 1: L-seryl-tRNA(Sec) selenium transferase (EC 2.9.1.1). Genes: selA (SAMN05421848_2958, A0A1I1MTI5)
  L-seryl-tRNA(Sec) + selenophosphate + H(+) = L-selenocysteinyl-tRNA(Sec) + phosphate [RHEA:22728]

Pathway: selenocysteinyl-tRNA(Sec) biosynthesis (aminoacyl-trna biosynthesis) in Kushneria avicenniae.
